Methylglyoxal degradation in Photorhabdus temperata J3

Class: Secondary metabolite metabolism. Proteins placed by automatic annotation (unreviewed entries).

Sub-pathway: (R)-lactate from methylglyoxal
Step 1 of 2: lactoylglutathione lyase (EC 4.4.1.5). Genes: O185_17995 (U7QUP3)
  (R)-S-lactoylglutathione = methylglyoxal + glutathione [RHEA:19069]
Step 2 of 2: hydroxyacylglutathione hydrolase (EC 3.1.2.6). Genes: gloB (O185_07210, U7R4M6)
  an S-(2-hydroxyacyl)glutathione + H2O = a 2-hydroxy carboxylate + glutathione + H(+) [RHEA:21864]
